Chorismate biosynthesis in Albidovulum aquaemixtae

Class: Metabolic intermediate biosynthesis. Proteins placed by automatic annotation (unreviewed entries).

Sub-pathway: chorismate from D-erythrose 4-phosphate and phosphoenolpyruvate
Step 2 of 7: 3-dehydroquinate synthase (EC 4.2.3.4). Genes: aroB (DEA8626_01410, A0A2R8B5N8)
  7-phospho-2-dehydro-3-deoxy-D-arabino-heptonate = 3-dehydroquinate + phosphate [RHEA:21968]
Step 3 of 7: 3-dehydroquinate dehydratase (EC 4.2.1.10). Genes: aroQ_1 (DEA8626_01013, A0A2R8B4M6), aroQ_2 (DEA8626_04092, A0A2R8BNX8)
  3-dehydroquinate = 3-dehydroshikimate + H2O [RHEA:21096]
Step 4 of 7: shikimate dehydrogenase (NADP(+)) (EC 1.1.1.25). Genes: aroE_1 (DEA8626_02608, A0A2R8BJJ4)
  shikimate + NADP(+) = 3-dehydroshikimate + NADPH + H(+) [RHEA:17737]
Step 5 of 7: shikimate kinase (EC 2.7.1.71). Genes: aroK (DEA8626_01411, A0A2R8B5S7)
  shikimate + ATP = 3-phosphoshikimate + ADP + H(+) [RHEA:13121]
Step 6 of 7: 3-phosphoshikimate 1-carboxyvinyltransferase (EC 2.5.1.19). Genes: aroA (DEA8626_03253, A0A2R8BL89)
  3-phosphoshikimate + phosphoenolpyruvate = 5-O-(1-carboxyvinyl)-3-phosphoshikimate + phosphate [RHEA:21256]
Step 7 of 7: chorismate synthase (EC 4.2.3.5). Genes: aroC (DEA8626_02777, A0A2R8BJY1)
  5-O-(1-carboxyvinyl)-3-phosphoshikimate = chorismate + phosphate [RHEA:21020]
